Organism: Bacillus mesophilum. Proteins placed by automatic annotation (unreviewed entries).

Sub-pathway: 2-dehydro-3-deoxy-D-gluconate from pectin
Step 4 of 5: 5-dehydro-4-deoxy-D-glucuronate isomerase (EC 5.3.1.17). Genes: kduI (F7732_15100, A0A7V7RKT9)
  5-dehydro-4-deoxy-D-glucuronate = 3-deoxy-D-glycero-2,5-hexodiulosonate [RHEA:23896]

Pathway: pectin degradation (glycan metabolism) in Bacillus mesophilum.
